Purine and Pyrimidine Biosynthesis in Vibrio metschnikovii CIP 69 14
Subsystem of EMBL GEMs Vibrio metschnikovii CIP 69 14, a genome-scale metabolic model of Vibrio metschnikovii CIP 69 14. It holds 22 reactions and 23 genes.
The model file names no subsystems; reactions are grouped by the subsystem or pathway that their identifiers have in BiGG, VMH, KEGG or MetaCyc, so a group may be only a fragment of its pathway.

reaction | equation | compartment | EC | gene rule | PMID
Aspartate carbamoyltransferase | L-Aspartate + Carbamoyl phosphate -> N-Carbamoyl-L-aspartate + H+ + Phosphate | cytosol | 2.1.3.2 | pyrB [WP_004394599_1] or (pyrB [WP_004394599_1] and pyrI [WP_040904035_1]) | -
Dihydroorotase | (S)-Dihydroorotate + H2O <-> N-Carbamoyl-L-aspartate + H+ | cytosol | 3.5.2.3 | DYH36_RS04745 [WP_004395532_1] or pyrC [WP_004396707_1] | -
CTP synthase (glutamine) | ATP + L-Glutamine + H2O + UTP -> ADP + CTP + L-Glutamate + 2 H+ + Phosphate | cytosol | 6.3.4.2 | DYH36_RS10635 [WP_004394306_1] | -
Dihydoorotic acid dehydrogenase (quinone8) | (S)-Dihydroorotate + Ubiquinone-8 -> Orotate + Ubiquinol-8 | cytosol | - | pyrD [WP_004395290_1] | -
Orotate phosphoribosyltransferase | Orotidine 5'-phosphate + Diphosphate <-> Orotate + 5-Phospho-alpha-D-ribose 1-diphosphate | cytosol | 2.4.2.10 | pyrE [WP_004397485_1] | -
Glutamine phosphoribosyldiphosphate amidotransferase | L-Glutamine + H2O + 5-Phospho-alpha-D-ribose 1-diphosphate -> L-Glutamate + Diphosphate + 5-Phospho-beta-D-ribosylamine | cytosol | 2.4.2.14 | purF [WP_004395678_1] | -
Phosphoribosylglycinamide synthase | ATP + Glycine + 5-Phospho-beta-D-ribosylamine <-> ADP + N1-(5-Phospho-D-ribosyl)glycinamide + H+ + Phosphate | cytosol | 6.3.4.13 | purD [WP_004397359_1] | -
Phosphoribosylglycinamide formyltransferase | 10-Formyltetrahydrofolate + N1-(5-Phospho-D-ribosyl)glycinamide <-> N2-Formyl-N1-(5-phospho-D-ribosyl)glycinamide + H+ + 5,6,7,8-Tetrahydrofolate | cytosol | 2.1.2.2 | purN [WP_004394691_1] | -
Phosphoribosylformylglycinamidine synthase | ATP + N2-Formyl-N1-(5-phospho-D-ribosyl)glycinamide + L-Glutamine + H2O -> ADP + 2-(Formamido)-N1-(5-phospho-D-ribosyl)acetamidine + L-Glutamate + H+ + Phosphate | cytosol | 6.3.5.3 | purL [WP_040904596_1] | -
Phosphoribosylaminoimidazole synthase | ATP + 2-(Formamido)-N1-(5-phospho-D-ribosyl)acetamidine -> ADP + 5-amino-1-(5-phospho-D-ribosyl)imidazole + 2 H+ + Phosphate | cytosol | 6.3.3.1 | purM [WP_004394692_1] | -
Phosphoribosylaminoimidazolecarboxamide formyltransferase | 10-Formyltetrahydrofolate + 5-Amino-1-(5-Phospho-D-ribosyl)imidazole-4-carboxamide <-> 5-Formamido-1-(5-phospho-D-ribosyl)imidazole-4-carboxamide + 5,6,7,8-Tetrahydrofolate | cytosol | 2.1.2.3 | purH [WP_004397355_1] | -
IMP cyclohydrolase | H2O + IMP <-> 5-Formamido-1-(5-phospho-D-ribosyl)imidazole-4-carboxamide | cytosol | 3.5.4.10 | purH [WP_004397355_1] | -
GAR transformylase-T | ATP + Formate + N1-(5-Phospho-D-ribosyl)glycinamide -> ADP + N2-Formyl-N1-(5-phospho-D-ribosyl)glycinamide + H+ + Phosphate | cytosol | 2.1.2.- | purT [WP_004395412_1] | -
Dihydroorotic acid (menaquinone-8) | (S)-Dihydroorotate + Menaquinone 8 -> Menaquinol 8 + Orotate | cytosol | - | pyrD [WP_004395290_1] | -
Orotidine-5'-phosphate decarboxylase | H+ + Orotidine 5'-phosphate -> CO2 + UMP | cytosol | 4.1.1.23 | pyrF [WP_004395635_1] | -
Phosphoribosylaminoimidazolesuccinocarboxamide synthase | 5-amino-1-(5-phospho-D-ribosyl)imidazole-4-carboxylate + L-Aspartate + ATP -> (S)-2-[5-Amino-1-(5-phospho-D-ribosyl)imidazole-4-carboxamido]succinate + ADP + H+ + Phosphate | cytosol | 6.3.2.6 | DYH36_RS05185 [WP_004395447_1] | -
Adenylosuccinate lyase | (S)-2-[5-Amino-1-(5-phospho-D-ribosyl)imidazole-4-carboxamido]succinate <-> 5-Amino-1-(5-Phospho-D-ribosyl)imidazole-4-carboxamide + Fumarate | cytosol | 4.3.2.2 | purB [WP_004395061_1] | -
Adenylsuccinate lyase | N6-(1,2-Dicarboxyethyl)-AMP <-> AMP + Fumarate | cytosol | 4.3.2.2 | purB [WP_004395061_1] | -
Adenylosuccinate synthase | L-Aspartate + GTP + IMP -> N6-(1,2-Dicarboxyethyl)-AMP + GDP + 2 H+ + Phosphate | cytosol | 6.3.4.4 | DYH36_RS11405 [WP_004394507_1] or DYH36_RS16845 [WP_004396887_1] | -
GMP reductase | GMP + 2 H+ + Nicotinamide adenine dinucleotide phosphate - reduced -> IMP + Nicotinamide adenine dinucleotide phosphate + Ammonium | cytosol | 1.7.1.7 | DYH36_RS16630 [WP_004396927_1] | -
IMP dehydrogenase | H2O + IMP + Nicotinamide adenine dinucleotide -> H+ + Nicotinamide adenine dinucleotide - reduced + Xanthosine 5'-phosphate | cytosol | 1.1.1.205 | guaB [WP_040904637_1] or WP_083797778.1 | -
GMP synthase | ATP + L-Glutamine + H2O + Xanthosine 5'-phosphate -> AMP + L-Glutamate + GMP + 2 H+ + Diphosphate | cytosol | 6.3.5.2 | guaA [WP_004395834_1] | -